Pathway: beta-Alanine metabolism - Hydrogenimonas thermophila
KEGG pathway htm00410
Organism: Hydrogenimonas thermophila (Prokaryotes > Bacteria > Campylobacterota > Hydrogenimonas)
Genes are placed on KEGG's reference pathway by orthology. The organism may not use every step.
Class: Metabolism > Metabolism of other amino acids

Reactions
- beta-Alanine => Pantothenate. ATP + (R)-Pantoate + beta-Alanine <=> AMP + Diphosphate + Pantothenate (R02473, EC 6.3.2.1). Catalysed by pantoate--beta-alanine ligase: panC (RZR91_10860).
- L-Aspartate => beta-Alanine. L-Aspartate <=> beta-Alanine + CO2 (R00489, EC 4.1.1.11). Catalysed by aspartate 1-decarboxylase: RZR91_11640.
